A KEGG organism pathway
Organism: Puccinia graminis (Eukaryotes > Fungi > Basidiomycetes > Pucciniomycetes)
Projected from a reference pathway through KEGG orthologs, so not all of it need apply to this organism.

Reaction sequence 1
(1) 3-Methyl-2-oxobutanoic acid + Acetyl-CoA => alpha-Isopropylmalate. alpha-Isopropylmalate + CoA <=> Acetyl-CoA + 3-Methyl-2-oxobutanoic acid + H2O (R01213, EC 2.3.3.13). Catalysed by 2-isopropylmalate synthase: PGTG_15988.
(2) alpha-Isopropylmalate <=> (2R,3S)-3-Isopropylmalate. alpha-Isopropylmalate <=> 2-Isopropylmaleate + H2O (R03968, EC 4.2.1.33). Catalysed by 3-isopropylmalate dehydratase: PGTG_03290. Then: (2R,3S)-3-Isopropylmalate <=> 2-Isopropylmaleate + H2O (R04001, EC 4.2.1.33). Catalysed by 3-isopropylmalate dehydratase: PGTG_03290.
(3) (2R,3S)-3-Isopropylmalate => 4-Methyl-2-oxopentanoate. (2R,3S)-3-Isopropylmalate + NAD+ <=> (2S)-2-Isopropyl-3-oxosuccinate + NADH + H+ (R04426, EC 1.1.1.85). Catalysed by 3-isopropylmalate dehydrogenase: PGTG_02188. Then: 4-Methyl-2-oxopentanoate + CO2 <=> (2S)-2-Isopropyl-3-oxosuccinate (R01652). Non-enzymatic.

Reaction sequence 2
(1) Pyruvate => (S)-2-Acetolactate. (S)-2-Acetolactate + CO2 <=> 2 Pyruvate (R00226, EC 2.2.1.6). Catalysed by acetolactate synthase I/II/III large subunit: PGTG_04994.
(2) (S)-2-Acetolactate <=> 3-Hydroxy-3-methyl-2-oxobutanoic acid (R05071, EC 1.1.1.86). Catalysed by ketol-acid reductoisomerase: PGTG_04900.
(3) 3-Hydroxy-3-methyl-2-oxobutanoic acid <=> (R)-2,3-Dihydroxy-3-methylbutanoate. (R)-2,3-Dihydroxy-3-methylbutanoate + NADP+ <=> 3-Hydroxy-3-methyl-2-oxobutanoic acid + NADPH + H+ (R04440, EC 1.1.1.86). Catalysed by ketol-acid reductoisomerase: PGTG_04900.
Alternative to steps 2-3: (S)-2-Acetolactate => (R)-2,3-Dihydroxy-3-methylbutanoate. (R)-2,3-Dihydroxy-3-methylbutanoate + NADP+ <=> (S)-2-Acetolactate + NADPH + H+ (R04439, EC 1.1.1.86). Catalysed by ketol-acid reductoisomerase: PGTG_04900.
(4) (R)-2,3-Dihydroxy-3-methylbutanoate => 3-Methyl-2-oxobutanoic acid. (R)-2,3-Dihydroxy-3-methylbutanoate <=> 3-Methyl-2-oxobutanoic acid + H2O (R04441, EC 4.2.1.9). Catalysed by dihydroxy-acid dehydratase: PGTG_09284.
(5) 3-Methyl-2-oxobutanoic acid => L-Valine. L-Valine + 2-Oxoglutarate <=> 3-Methyl-2-oxobutanoic acid + L-Glutamate (R01214, EC 2.6.1.42). Catalysed by branched-chain amino acid aminotransferase: PGTG_12292.
(6) New starting compound: 2-Oxobutanoate => (S)-2-Aceto-2-hydroxybutanoate. Pyruvate + 2-Oxobutanoate <=> (S)-2-Aceto-2-hydroxybutanoate + CO2 (R08648, EC 2.2.1.6). Catalysed by acetolactate synthase I/II/III large subunit: PGTG_04994.
(7) (S)-2-Aceto-2-hydroxybutanoate <=> (R)-3-Hydroxy-3-methyl-2-oxopentanoate (R05069, EC 1.1.1.86). Catalysed by ketol-acid reductoisomerase: PGTG_04900.
(8) (R)-3-Hydroxy-3-methyl-2-oxopentanoate <=> (R)-2,3-Dihydroxy-3-methylpentanoate. (R)-2,3-Dihydroxy-3-methylpentanoate + NADP+ <=> (R)-3-Hydroxy-3-methyl-2-oxopentanoate + NADPH + H+ (R05068, EC 1.1.1.86). Catalysed by ketol-acid reductoisomerase: PGTG_04900.
(9) (R)-2,3-Dihydroxy-3-methylpentanoate => (S)-3-Methyl-2-oxopentanoic acid. (R)-2,3-Dihydroxy-3-methylpentanoate <=> (S)-3-Methyl-2-oxopentanoic acid + H2O (R05070, EC 4.2.1.9). Catalysed by dihydroxy-acid dehydratase: PGTG_09284.
(10) (S)-3-Methyl-2-oxopentanoic acid => L-Isoleucine. L-Isoleucine + 2-Oxoglutarate <=> (S)-3-Methyl-2-oxopentanoic acid + L-Glutamate (R02199, EC 2.6.1.42). Catalysed by branched-chain amino acid aminotransferase: PGTG_12292.

Further reactions
L-Threonine => 2-Oxobutanoate. L-Threonine <=> 2-Oxobutanoate + Ammonia (R00996, EC 4.3.1.19). Catalysed by threonine dehydratase: PGTG_01359.
D-erythro-3-Methylmalate => 2-Oxobutanoate. 2-Oxobutanoate + CO2 + NADH + H+ <=> D-erythro-3-Methylmalate + NAD+ (R00994, EC 1.1.1.85). Catalysed by 3-isopropylmalate dehydrogenase: PGTG_02188.
L-Leucine <=> 4-Methyl-2-oxopentanoate. L-Leucine + 2-Oxoglutarate <=> 4-Methyl-2-oxopentanoate + L-Glutamate (R01090, EC 2.6.1.42). Catalysed by branched-chain amino acid aminotransferase: PGTG_12292.

This pathway is Valine, leucine and isoleucine biosynthesis - Puccinia graminis.
KEGG pathway pgr00290
Class: Metabolism > Amino acid metabolism

Modules complete in this genome
Leucine biosynthesis, 2-oxoisovalerate => 2-oxoisocaproate (M00432)
